Molybdopterin biosynthesis in Halarchaeum rubridurum

Class: Cofactor biosynthesis. Proteins placed by automatic annotation (unreviewed entries).

Member: GTP 3',8-cyclase (EC 4.1.99.22). Genes: moaA (GCM10009017_16530, A0A830FSN3)
  GTP + AH2 + S-adenosyl-L-methionine = (8S)-3',8-cyclo-7,8-dihydroguanosine 5'-triphosphate + 5'-deoxyadenosine + L-methionine + A + H(+) [RHEA:49576]
Other members. Genes: GCM10009017_02070 (A0A830FNN2), GCM10009017_02060 (A0A830FSP7), GCM10009017_12120 (A0A830FYT2)
